# Protein homeostasis > ubiquitin-proteasome system > ubiquitin-fold protein deconjugation > ubiquitin deconjugation > UCH deubiquitinase activities > deubiquitinase (UCH1/2)

Organism: Brassica napus
Source: MapMan bin assignment (PLAZA 5.0)

Genes assigned to this bin (4):
A03p07670, A07p32920, C03p08910, C06p39140

Identifier: 19.2.3.1.3.1
Parent bin: Protein homeostasis > ubiquitin-proteasome system > ubiquitin-fold protein deconjugation > ubiquitin deconjugation > UCH deubiquitinase activities
